Organism: Serinus canaria. Proteins placed by automatic annotation (unreviewed entries).

Member: carnitine O-palmitoyltransferase (EC 2.3.1.21). Genes: CPT1A (A0A8C9U6P0)
  (R)-carnitine + hexadecanoyl-CoA = O-hexadecanoyl-(R)-carnitine + CoA [RHEA:12661]
Member: carnitine O-palmitoyltransferase (EC 2.3.1.21); carnitine O-octanoyltransferase (EC 2.3.1.137). Genes: CPT2 (A0A8C9MSR8)
  (R)-carnitine + hexadecanoyl-CoA = O-hexadecanoyl-(R)-carnitine + CoA [RHEA:12661]
  octanoyl-CoA + (R)-carnitine = O-octanoyl-(R)-carnitine + CoA [RHEA:17177]
  4,8-dimethylnonanoyl-CoA + (R)-carnitine = O-4,8-dimethylnonanoyl-(R)-carnitine + CoA [RHEA:44860]
  decanoyl-CoA + (R)-carnitine = O-decanoyl-(R)-carnitine + CoA [RHEA:44828]
  (R)-carnitine + octadecanoyl-CoA = O-octadecanoyl-(R)-carnitine + CoA [RHEA:44840]
  (R)-carnitine + (9Z)-octadecenoyl-CoA = O-(9Z)-octadecenoyl-(R)-carnitine + CoA [RHEA:44856]
  dodecanoyl-CoA + (R)-carnitine = O-dodecanoyl-R-carnitine + CoA [RHEA:40279]
  (5Z)-tetradecenoyl-CoA + (R)-carnitine = O-(5Z)-tetradecenoyl-(R)-carnitine + CoA [RHEA:44852]
  tetradecanoyl-CoA + (R)-carnitine = O-tetradecanoyl-(R)-carnitine + CoA [RHEA:44832]
  eicosanoyl-CoA + (R)-carnitine = O-eicosanoyl-(R)-carnitine + CoA [RHEA:44844]
  (9Z)-tetradecenoyl-CoA + (R)-carnitine = O-(9Z)-tetradecenoyl-(R)-carnitine + CoA [RHEA:44848]
Member: enoyl-CoA hydratase (EC 4.2.1.17); long-chain-3-hydroxyacyl-CoA dehydrogenase (EC 1.1.1.211). Genes: HADHA (A0A8C9NQT1)
  a (3S)-3-hydroxyacyl-CoA = a (2E)-enoyl-CoA + H2O [RHEA:16105]
  a 4-saturated-(3S)-3-hydroxyacyl-CoA = a (3E)-enoyl-CoA + H2O [RHEA:20724]
  (3S)-hydroxyhexadecanoyl-CoA + NAD(+) = 3-oxohexadecanoyl-CoA + NADH + H(+) [RHEA:31159]
  (3S)-hydroxydecanoyl-CoA + NAD(+) = 3-oxodecanoyl-CoA + NADH + H(+) [RHEA:31187]
  (3S)-hydroxyhexadecanoyl-CoA = (2E)-hexadecenoyl-CoA + H2O [RHEA:31163]
  (3S)-hydroxyoctanoyl-CoA + NAD(+) = 3-oxooctanoyl-CoA + NADH + H(+) [RHEA:31195]
  (3S)-hydroxyoctanoyl-CoA = (2E)-octenoyl-CoA + H2O [RHEA:31199]
  (3S)-hydroxytetradecanoyl-CoA + NAD(+) = 3-oxotetradecanoyl-CoA + NADH + H(+) [RHEA:31167]
  (3S)-3-hydroxydodecanoyl-CoA + NAD(+) = 3-oxododecanoyl-CoA + NADH + H(+) [RHEA:31179]
  (3S)-3-hydroxydodecanoyl-CoA = (2E)-dodecenoyl-CoA + H2O [RHEA:31075]
  1'-[1,2-di-(9Z,12Z-octadecadienoyl)-sn-glycero-3-phospho]-3'-[1-(9Z,12Z-octadecadienoyl)-sn-glycero-3-phospho]-glycerol + hexadecanoyl-CoA = 1'-[1,2-di-(9Z,12Z-octadecadienoyl)-sn-glycero-3-phospho]-3'-[1-(9Z,12Z-octadecadienoyl)-2-hexadecanoyl-sn-glycero-3-phospho]-glycerol + CoA [RHEA:43680]
  1'-[1,2-di-(9Z,12Z-octadecadienoyl)-sn-glycero-3-phospho]-3'-[1-(9Z,12Z-octadecadienoyl)-sn-glycero-3-phospho]-glycerol + (9Z)-octadecenoyl-CoA = 1'-[1,2-di-(9Z,12Z-octadecadienoyl)-sn-glycero-3-phospho]-3'-[1-(9Z,12Z-octadecadienoyl)-2-(9Z-octadecenoyl)-sn-glycero-3-phospho]-glycerol + CoA [RHEA:43676]
  a long-chain (3S)-3-hydroxy fatty acyl-CoA + NAD(+) = a long-chain 3-oxo-fatty acyl-CoA + NADH + H(+) [RHEA:52656]
  1'-[1,2-di-(9Z,12Z-octadecadienoyl)-sn-glycero-3-phospho]-3'-[1-(9Z,12Z-octadecadienoyl)-sn-glycero-3-phospho]-glycerol + (9Z,12Z)-octadecadienoyl-CoA = 1',3'-bis-[1,2-di-(9Z,12Z-octadecadienoyl)-sn-glycero-3-phospho]-glycerol + CoA [RHEA:43672]
Member: enoyl-CoA hydratase (EC 4.2.1.17); long-chain-3-hydroxyacyl-CoA dehydrogenase (EC 1.1.1.211). Genes: HADHA (A0A8C9NP57)
  a (3S)-3-hydroxyacyl-CoA = a (2E)-enoyl-CoA + H2O [RHEA:16105]
  a 4-saturated-(3S)-3-hydroxyacyl-CoA = a (3E)-enoyl-CoA + H2O [RHEA:20724]
  (3S)-hydroxyhexadecanoyl-CoA + NAD(+) = 3-oxohexadecanoyl-CoA + NADH + H(+) [RHEA:31159]
  (3S)-hydroxydecanoyl-CoA + NAD(+) = 3-oxodecanoyl-CoA + NADH + H(+) [RHEA:31187]
  (3S)-hydroxyhexadecanoyl-CoA = (2E)-hexadecenoyl-CoA + H2O [RHEA:31163]
  (3S)-hydroxyoctanoyl-CoA + NAD(+) = 3-oxooctanoyl-CoA + NADH + H(+) [RHEA:31195]
  (3S)-hydroxyoctanoyl-CoA = (2E)-octenoyl-CoA + H2O [RHEA:31199]
  (3S)-3-hydroxydodecanoyl-CoA + NAD(+) = 3-oxododecanoyl-CoA + NADH + H(+) [RHEA:31179]
  (3S)-3-hydroxydodecanoyl-CoA = (2E)-dodecenoyl-CoA + H2O [RHEA:31075]
  (3S)-hydroxytetradecanoyl-CoA + NAD(+) = 3-oxotetradecanoyl-CoA + NADH + H(+) [RHEA:31167]
  a long-chain (3S)-3-hydroxy fatty acyl-CoA + NAD(+) = a long-chain 3-oxo-fatty acyl-CoA + NADH + H(+) [RHEA:52656]
  1'-[1,2-di-(9Z,12Z-octadecadienoyl)-sn-glycero-3-phospho]-3'-[1-(9Z,12Z-octadecadienoyl)-sn-glycero-3-phospho]-glycerol + hexadecanoyl-CoA = 1'-[1,2-di-(9Z,12Z-octadecadienoyl)-sn-glycero-3-phospho]-3'-[1-(9Z,12Z-octadecadienoyl)-2-hexadecanoyl-sn-glycero-3-phospho]-glycerol + CoA [RHEA:43680]
  1'-[1,2-di-(9Z,12Z-octadecadienoyl)-sn-glycero-3-phospho]-3'-[1-(9Z,12Z-octadecadienoyl)-sn-glycero-3-phospho]-glycerol + (9Z,12Z)-octadecadienoyl-CoA = 1',3'-bis-[1,2-di-(9Z,12Z-octadecadienoyl)-sn-glycero-3-phospho]-glycerol + CoA [RHEA:43672]
  1'-[1,2-di-(9Z,12Z-octadecadienoyl)-sn-glycero-3-phospho]-3'-[1-(9Z,12Z-octadecadienoyl)-sn-glycero-3-phospho]-glycerol + (9Z)-octadecenoyl-CoA = 1'-[1,2-di-(9Z,12Z-octadecadienoyl)-sn-glycero-3-phospho]-3'-[1-(9Z,12Z-octadecadienoyl)-2-(9Z-octadecenoyl)-sn-glycero-3-phospho]-glycerol + CoA [RHEA:43676]
Member: carnitine O-octanoyltransferase (EC 2.3.1.137). Genes: CROT (A0A8C9NBL8)
  octanoyl-CoA + (R)-carnitine = O-octanoyl-(R)-carnitine + CoA [RHEA:17177]
  4,8-dimethylnonanoyl-CoA + (R)-carnitine = O-4,8-dimethylnonanoyl-(R)-carnitine + CoA [RHEA:44860]
Member: 3-hydroxyacyl-CoA dehydrogenase (EC 1.1.1.35); enoyl-CoA hydratase (EC 4.2.1.17); Delta(3)-Delta(2)-enoyl-CoA isomerase (EC 5.3.3.8). Genes: EHHADH (A0A8C9MQV8)
  a (3S)-3-hydroxyacyl-CoA + NAD(+) = a 3-oxoacyl-CoA + NADH + H(+) [RHEA:22432]
  a 4-saturated-(3S)-3-hydroxyacyl-CoA = a (3E)-enoyl-CoA + H2O [RHEA:20724]
  a (3E)-enoyl-CoA = a 4-saturated (2E)-enoyl-CoA [RHEA:45228]
  a (3Z)-enoyl-CoA = a 4-saturated (2E)-enoyl-CoA [RHEA:45900]
  (3S)-hydroxyhexadecanoyl-CoA + NAD(+) = 3-oxohexadecanoyl-CoA + NADH + H(+) [RHEA:31159]
  (3S)-hydroxyhexanoyl-CoA = (2E)-hexenoyl-CoA + H2O [RHEA:30547]
  (3S)-hydroxydecanoyl-CoA = (2E)-decenoyl-CoA + H2O [RHEA:31191]
  (3S)-hydroxydecanoyl-CoA + NAD(+) = 3-oxodecanoyl-CoA + NADH + H(+) [RHEA:31187]
  (3E)-decenoyl-CoA = (2E)-decenoyl-CoA [RHEA:45752]
  (3E)-hexenoyl-CoA = (2E)-hexenoyl-CoA [RHEA:45736]
  (3S)-hydroxyhexadecanoyl-CoA = (2E)-hexadecenoyl-CoA + H2O [RHEA:31163]
  (3Z)-hexenoyl-CoA = (2E)-hexenoyl-CoA [RHEA:45748]
  (3E,5Z)-octadienoyl-CoA = (2E,5Z)-octadienoyl-CoA [RHEA:49932]
  (3E,5Z)-tetradecadienoyl-CoA = (2E,5Z)-tetradecadienoyl-CoA [RHEA:47464]
  (2E)-hexadecenedioyl-CoA + H2O = (3S)-hydroxyhexadecanedioyl-CoA [RHEA:40259]
  (2S,3S)-3-hydroxy-2-methylbutanoyl-CoA = (2E)-2-methylbut-2-enoyl-CoA + H2O [RHEA:31119]
  (3S)-hydroxyhexadecanedioyl-CoA + NAD(+) = 3-oxohexadecanedioyl-CoA + NADH + H(+) [RHEA:40267]
Other members. Genes: HSD17B4 (A0A8C9MPZ6)

Pathway: fatty acid beta-oxidation (lipid metabolism) in Serinus canaria.
